L-tryptophan degradation via pyruvate pathway in Longimonas halophila

Class: Amino-acid degradation. Proteins placed by automatic annotation (unreviewed entries).

Sub-pathway: indole and pyruvate from L-tryptophan
Step 1 of 1: tryptophanase (EC 4.1.99.1). Genes: tnaA (CRI93_07520, A0A2H3P0R5)
  L-tryptophan + H2O = indole + pyruvate + NH4(+) [RHEA:19553]
